One subsystem of EMBL GEMs Trichococcus collinsii, a genome-scale metabolic model of Trichococcus collinsii: 4 reactions and 2 genes.
The model file names no subsystems; reactions are grouped by the subsystem or pathway that their identifiers have in BiGG, VMH, KEGG or MetaCyc, so a group may be only a fragment of its pathway.

reaction | equation | compartment | EC | gene rule | PMID
3 4 dihydroxyphenylacetate 2 3 dioxygenase | O2 + 3-4-Dihydroxyphenylacetate => H+ + 2-Hydroxy-5-carboxymethylmuconate-Semialdehyde | cytosol | 1.13.11.15 | - | -
4 carboxy 2 hydroxymuconate 6 semialdehyde dehydrogenase | H2O + NAD+ + 2-Hydroxy-5-carboxymethylmuconate-Semialdehyde => 2 H+ + NADH + 5-Carboxymethyl-2-hydroxymuconate | cytosol | 1.2.1.60 | WP_086985871.1 | -
5 carboxymethyl 2 hydroxymuconate delta isomerase | 5-Carboxymethyl-2-hydroxymuconate => 5-Carboxy-2-oxohept-3-enedioate | cytosol | 5.3.3.10 | - | -
5 carboxy 2 oxohept 3 enedioate decarboxylation | H+ + 5-Carboxy-2-oxohept-3-enedioate => CO2 + 2-Hydroxyhepta-2-4-dienedioate | cytosol | - | WP_086986586.1 | -

Genes: WP_086985871.1, WP_086986586.1

Subsystem: 4 hydroxyphenylacetate catabolism